A pathway in Gallus gallus.

How the pathway is wired (the order is not curated; it follows the arrows of the diagram):
1. INS binds (IRS2, IRS1)
2. (IRS2, IRS1) -| FOXA2 (PMID 14500912)
3. FOXA2 is required for SLC27A5
4. FOXA2 is required for (ABCC2, SLCO1B3)
5. FOXA2 stimulates GSTA2
6. FOXA2 stimulates MTTP
7. FOXA2 stimulates (ABCC4, ABCC3)
8. IRS1 is linked to IRS2
9. IRS2 -| FOXO1
10. PPARGC1B modifies FOXA2
11. (FOXA2, FOXA1) is required for MLXIPL
12. (FASN, ACACA) stimulates TAGs
13. TAGs -> APOB (catalysed by MTTP)
14. INS stimulates SREBF1
15. SREBF1 -| FOXO1
16. SREBF1 binds FASN

Members (19): IRS2, APOB, FOXA2, PPARGC1B, FASN, GSTA2, ACACA, IRS1, ABCC4, ABCC3, ABCC2, MLXIPL, SLC27A5, SLCO1B3, SREBF1, FOXO1, INS, FOXA1, MTTP

Compounds: TAGs

This is the pathway: FOXA2 pathway
Gallus gallus pathway, WikiPathways WP5066
This pathway was inferred from Homo sapiens pathway WP5066.gpml (WP5066_r141217) with a 82.0% conversion rate.
Classified as: regulatory pathway

Role of Foxa2 in homeostatis of metabolic processes.

Literature for components:
- SREBF1: PMID 12440980
- MTTP: PMID 12440980
- FOXA2: PMID 16459311
References:
- Horton JD (2002) Sterol regulatory element-binding proteins: transcriptional activators of lipid synthesis. Biochem Soc Trans. PMID 12440980
- Gao N et al. (2010) Foxa1 and Foxa2 maintain the metabolic and secretory features of the mature beta-cell. Mol Endocrinol. PMID 20534694
- Wolfrum C et al. (2003) Insulin regulates the activity of forkhead transcription factor Hnf-3beta/Foxa-2 by Akt-mediated phosphorylation and nuclear/cytosolic localization. Proc Natl Acad Sci U S A. PMID 14500912
- Wolfrum C et al. (2006) Coactivation of Foxa2 through Pgc-1beta promotes liver fatty acid oxidation and triglyceride/VLDL secretion. Cell Metab. PMID 16459311
- Bochkis IM et al. (2008) Hepatocyte-specific ablation of Foxa2 alters bile acid homeostasis and results in endoplasmic reticulum stress. Nat Med. PMID 18660816